One subsystem of Path2Models BMID000000142276, a genome-scale metabolic model of Dictyostelium purpureum: 1 reaction and 2 genes.
The model assigns no subsystems; reactions are grouped by the KEGG pathway of their KEGG reaction, so a group may be only a fragment of its pathway. Arrows are two-way because the pipeline did not curate directions.

1. delta2-isopentenyl-diphosphate:tRNA isopentenyltransferase, EC 2.5.1.75, 2.5.1.8
   Dimethylallyl diphosphate + polynucleotide <=> diphosphate(3-) + tRNA containing 6-isopentenyladenosine  (intracellular)
   Genes: IPTB or IPTC

Genes: IPTB, IPTC

Subsystem: Zeatin biosynthesis